Organism: Aquilegia oxysepala
Source: MapMan bin assignment (PLAZA 5.0)

Genes assigned to this bin (1):
- Aqoxy5G02105

MapMan bin: Carbohydrate metabolism > sucrose metabolism > biosynthesis > cytosolic fructose-1,6-bisphosphatase
Identifier: 3.1.2.3
Parent bin: Carbohydrate metabolism > sucrose metabolism > biosynthesis
